# SapurV1A.0557s0200 targets (part 2 of 7)

Organism: Salix purpurea
Source: PlantRegMap
Method: promoter scan with the factor's binding motif, no further support

Genes with the motif in their promoter, continued:
SapurV1A.1081s0120, SapurV1A.0026s0060, SapurV1A.0375s0240, SapurV1A.0488s0140, SapurV1A.1147s0050, SapurV1A.0132s0030, SapurV1A.0094s0590, SapurV1A.0058s0060, SapurV1A.0209s0100, SapurV1A.0044s0060, SapurV1A.0635s0160, SapurV1A.0561s0290, SapurV1A.0376s0130, SapurV1A.0195s0140, SapurV1A.0703s0180, SapurV1A.0797s0070, SapurV1A.1440s0010, SapurV1A.0773s0160, SapurV1A.0680s0020, SapurV1A.1142s0110, SapurV1A.0067s0030, SapurV1A.2426s0020, SapurV1A.2545s0010, SapurV1A.0065s0440, SapurV1A.4013s0010,
SapurV1A.0575s0190, SapurV1A.1188s0060, SapurV1A.0110s0190, SapurV1A.0315s0030, SapurV1A.0004s0880, SapurV1A.0329s0060, SapurV1A.0517s0200, SapurV1A.0099s0330, SapurV1A.2648s0010, SapurV1A.1461s0010, SapurV1A.0152s0030, SapurV1A.4138s0010, SapurV1A.0122s0410, SapurV1A.0062s0440, SapurV1A.0488s0160, SapurV1A.0419s0040, SapurV1A.0095s0370, SapurV1A.0002s0970, SapurV1A.0576s0110, SapurV1A.0404s0070, SapurV1A.0375s0190, SapurV1A.0046s0200, SapurV1A.0260s0250, SapurV1A.1387s0030, SapurV1A.1055s0120,
SapurV1A.0266s0220, SapurV1A.0370s0010, SapurV1A.0719s0070, SapurV1A.0480s0160, SapurV1A.0025s0190, SapurV1A.0735s0190, SapurV1A.0419s0010, SapurV1A.0102s0470, SapurV1A.0288s0110, SapurV1A.0185s0270, SapurV1A.0810s0130, SapurV1A.1446s0060, SapurV1A.0128s0210, SapurV1A.0161s0090, SapurV1A.0300s0010, SapurV1A.0722s0080, SapurV1A.0325s0210, SapurV1A.0050s0610, SapurV1A.0770s0080, SapurV1A.0118s0580, SapurV1A.0429s0150, SapurV1A.0098s0480, SapurV1A.0068s0070, SapurV1A.0472s0040, SapurV1A.0041s0630,
SapurV1A.0060s0120, SapurV1A.0338s0310, SapurV1A.3896s0010, SapurV1A.0062s0250, SapurV1A.0125s0270, SapurV1A.0167s0010, SapurV1A.0687s0050, SapurV1A.0192s0180, SapurV1A.1615s0080, SapurV1A.0031s0070, SapurV1A.1470s0030, SapurV1A.0145s0150, SapurV1A.0164s0060, SapurV1A.0016s0710, SapurV1A.0406s0050, SapurV1A.0008s1070, SapurV1A.0280s0220, SapurV1A.2070s0020, SapurV1A.1680s0050, SapurV1A.0054s0420, SapurV1A.0038s0320, SapurV1A.0643s0100, SapurV1A.0548s0180, SapurV1A.0667s0210, SapurV1A.0037s0200,
SapurV1A.0636s0040, SapurV1A.0081s0300, SapurV1A.0272s0190, SapurV1A.0070s0310, SapurV1A.0359s0040, SapurV1A.0069s0040, SapurV1A.1197s0170, SapurV1A.0197s0200, SapurV1A.1329s0050, SapurV1A.1240s0110, SapurV1A.0153s0580, SapurV1A.0199s0030, SapurV1A.0188s0300, SapurV1A.1292s0010, SapurV1A.0058s0140, SapurV1A.1290s0040, SapurV1A.0634s0160, SapurV1A.0133s0250, SapurV1A.0190s0030, SapurV1A.0869s0100, SapurV1A.0922s0010, SapurV1A.0119s0520, SapurV1A.0764s0130, SapurV1A.0068s0700, SapurV1A.0463s0070,
SapurV1A.2259s0020, SapurV1A.0500s0120, SapurV1A.0085s0020, SapurV1A.0051s0160, SapurV1A.1746s0020, SapurV1A.0013s0920, SapurV1A.0517s0060, SapurV1A.0131s0110, SapurV1A.1459s0080, SapurV1A.1256s0010, SapurV1A.0041s0510, SapurV1A.0058s0200, SapurV1A.0021s0730, SapurV1A.0802s0050, SapurV1A.0036s0380, SapurV1A.0454s0030, SapurV1A.0668s0060, SapurV1A.3386s0040, SapurV1A.0105s0320, SapurV1A.0237s0300, SapurV1A.1928s0030, SapurV1A.0806s0160, SapurV1A.0585s0040, SapurV1A.1491s0040, SapurV1A.0007s0250,
SapurV1A.1249s0040, SapurV1A.0608s0230, SapurV1A.0153s0610, SapurV1A.0537s0210, SapurV1A.5147s0010, SapurV1A.0206s0130, SapurV1A.1712s0050, SapurV1A.4571s0010, SapurV1A.0917s0120, SapurV1A.0474s0050, SapurV1A.0816s0110, SapurV1A.0074s0240, SapurV1A.0080s0320, SapurV1A.0741s0090, SapurV1A.1495s0060, SapurV1A.1233s0040, SapurV1A.0956s0070, SapurV1A.0349s0120, SapurV1A.0014s1220, SapurV1A.0254s0110, SapurV1A.1748s0020, SapurV1A.0836s0090, SapurV1A.0693s0100, SapurV1A.0100s0090, SapurV1A.0826s0130,
SapurV1A.0071s0090, SapurV1A.0026s0140, SapurV1A.1839s0070, SapurV1A.0421s0120, SapurV1A.2749s0010, SapurV1A.1046s0010, SapurV1A.0263s0340, SapurV1A.0276s0050, SapurV1A.1795s0020, SapurV1A.0520s0010, SapurV1A.0899s0090, SapurV1A.0155s0190, SapurV1A.0866s0070, SapurV1A.1030s0070, SapurV1A.0151s0220, SapurV1A.0082s0400, SapurV1A.0293s0070, SapurV1A.0770s0150, SapurV1A.0361s0210, SapurV1A.0100s0120, SapurV1A.3478s0020, SapurV1A.0104s0420, SapurV1A.0314s0090, SapurV1A.3689s0020, SapurV1A.0105s0060,
SapurV1A.4985s0010, SapurV1A.2350s0020, SapurV1A.0486s0210, SapurV1A.0627s0030, SapurV1A.0076s0490, SapurV1A.0031s0410, SapurV1A.1113s0040, SapurV1A.0363s0170, SapurV1A.0609s0030, SapurV1A.0461s0010, SapurV1A.0557s0060, SapurV1A.0451s0200, SapurV1A.0533s0350, SapurV1A.0053s0640, SapurV1A.0374s0320, SapurV1A.0042s0740, SapurV1A.0951s0060, SapurV1A.1836s0110, SapurV1A.0747s0100, SapurV1A.0002s1060, SapurV1A.0022s0150, SapurV1A.1182s0090, SapurV1A.0149s0550, SapurV1A.0852s0100, SapurV1A.0587s0090,
SapurV1A.0298s0240, SapurV1A.0591s0080, SapurV1A.3584s0010, SapurV1A.1708s0010, SapurV1A.0125s0100, SapurV1A.0156s0240, SapurV1A.0023s0390, SapurV1A.1087s0050, SapurV1A.1521s0050, SapurV1A.1086s0050, SapurV1A.3741s0010, SapurV1A.0618s0030, SapurV1A.0325s0220, SapurV1A.0444s0020, SapurV1A.0456s0130, SapurV1A.1475s0030, SapurV1A.0124s0160, SapurV1A.0587s0020, SapurV1A.0054s0290, SapurV1A.2740s0020, SapurV1A.0719s0020, SapurV1A.0216s0100, SapurV1A.0706s0100, SapurV1A.0390s0220, SapurV1A.0192s0270,
SapurV1A.0971s0090, SapurV1A.1483s0080, SapurV1A.4114s0010, SapurV1A.0224s0160, SapurV1A.1429s0050, SapurV1A.0070s0920, SapurV1A.0250s0330, SapurV1A.0092s0490, SapurV1A.0577s0060, SapurV1A.4399s0010, SapurV1A.0868s0020, SapurV1A.2359s0030, SapurV1A.0132s0230, SapurV1A.0285s0190, SapurV1A.0073s0010, SapurV1A.0554s0070, SapurV1A.1170s0100, SapurV1A.0634s0110, SapurV1A.0442s0140, SapurV1A.0377s0230, SapurV1A.0967s0060, SapurV1A.0361s0010, SapurV1A.1256s0020, SapurV1A.0444s0050, SapurV1A.0187s0290,
SapurV1A.0316s0090, SapurV1A.0820s0110, SapurV1A.0072s0230, SapurV1A.0003s0330, SapurV1A.0044s0030, SapurV1A.0592s0070, SapurV1A.0015s0680, SapurV1A.0160s0160, SapurV1A.1520s0030, SapurV1A.0876s0020, SapurV1A.0090s0260, SapurV1A.0369s0360, SapurV1A.0074s0350, SapurV1A.0317s0200, SapurV1A.1165s0090, SapurV1A.0858s0060, SapurV1A.0071s0490, SapurV1A.0018s0900, SapurV1A.1048s0050, SapurV1A.0182s0290, SapurV1A.0040s0210, SapurV1A.0822s0030, SapurV1A.2465s0020, SapurV1A.0862s0120, SapurV1A.0375s0130,
SapurV1A.1179s0030, SapurV1A.4851s0010, SapurV1A.1486s0110, SapurV1A.0754s0190, SapurV1A.0116s0220, SapurV1A.2801s0010, SapurV1A.0136s0030, SapurV1A.0219s0370, SapurV1A.0267s0310, SapurV1A.0010s1210, SapurV1A.0516s0110, SapurV1A.0123s0090, SapurV1A.0036s0170, SapurV1A.0498s0020, SapurV1A.0006s0350, SapurV1A.1538s0010, SapurV1A.0074s0300, SapurV1A.0081s0220, SapurV1A.0016s1060, SapurV1A.0039s0690, SapurV1A.0001s0910, SapurV1A.1745s0020, SapurV1A.0170s0060, SapurV1A.0119s0090, SapurV1A.0053s0410,
SapurV1A.0075s0130, SapurV1A.0304s0080, SapurV1A.0052s0550, SapurV1A.0114s0580, SapurV1A.0520s0030, SapurV1A.0527s0220, SapurV1A.1514s0050, SapurV1A.0603s0150, SapurV1A.0579s0180, SapurV1A.1344s0030, SapurV1A.0005s0270, SapurV1A.0270s0080, SapurV1A.0405s0020, SapurV1A.0281s0070, SapurV1A.0269s0090, SapurV1A.2484s0010, SapurV1A.0594s0160, SapurV1A.0761s0100, SapurV1A.0573s0210, SapurV1A.1055s0150, SapurV1A.1774s0030, SapurV1A.0008s1110, SapurV1A.1287s0040, SapurV1A.0353s0200, SapurV1A.0066s0200,
SapurV1A.0319s0190, SapurV1A.0592s0080, SapurV1A.0038s0540, SapurV1A.0124s0510, SapurV1A.0306s0140, SapurV1A.0051s0350, SapurV1A.0776s0060, SapurV1A.1497s0020, SapurV1A.0685s0170, SapurV1A.0107s0370, SapurV1A.0124s0080, SapurV1A.0053s0660, SapurV1A.1353s0050, SapurV1A.0332s0070, SapurV1A.1167s0070, SapurV1A.0640s0100, SapurV1A.0716s0060, SapurV1A.0006s0630, SapurV1A.1047s0070, SapurV1A.0095s0730, SapurV1A.1662s0040, SapurV1A.0277s0190, SapurV1A.0002s0810, SapurV1A.0024s0500, SapurV1A.0304s0050,
SapurV1A.0781s0050, SapurV1A.0180s0110, SapurV1A.0065s0030, SapurV1A.0822s0090, SapurV1A.1386s0010, SapurV1A.0458s0120, SapurV1A.0533s0100, SapurV1A.2581s0010, SapurV1A.1913s0020, SapurV1A.0026s0020, SapurV1A.2815s0010, SapurV1A.0395s0190, SapurV1A.0033s0490, SapurV1A.4381s0010, SapurV1A.0209s0160, SapurV1A.0382s0130, SapurV1A.0062s0360, SapurV1A.0090s0400, SapurV1A.0011s0070, SapurV1A.2274s0010, SapurV1A.0136s0340, SapurV1A.0894s0110, SapurV1A.0171s0410, SapurV1A.0312s0210, SapurV1A.0236s0320,
SapurV1A.0068s0500, SapurV1A.0541s0090, SapurV1A.0308s0010, SapurV1A.0468s0280, SapurV1A.3635s0020, SapurV1A.0687s0030, SapurV1A.0105s0350, SapurV1A.0141s0100, SapurV1A.1327s0070, SapurV1A.0147s0350, SapurV1A.0870s0110, SapurV1A.0367s0180, SapurV1A.1525s0020, SapurV1A.0269s0040, SapurV1A.0504s0080, SapurV1A.0317s0010, SapurV1A.1258s0090, SapurV1A.0857s0100, SapurV1A.0643s0220, SapurV1A.0635s0150, SapurV1A.0733s0110, SapurV1A.4748s0010, SapurV1A.0579s0090, SapurV1A.0002s0770, SapurV1A.0007s0820,
SapurV1A.1078s0140, SapurV1A.4075s0010, SapurV1A.1705s0030, SapurV1A.0646s0150, SapurV1A.3661s0010, SapurV1A.0869s0090, SapurV1A.2973s0010, SapurV1A.0432s0060, SapurV1A.1151s0050, SapurV1A.0942s0020, SapurV1A.0154s0020, SapurV1A.0969s0030, SapurV1A.0929s0020, SapurV1A.0040s0060, SapurV1A.3323s0010, SapurV1A.0829s0150, SapurV1A.0414s0090, SapurV1A.0024s0320, SapurV1A.0035s0410, SapurV1A.4361s0010, SapurV1A.0125s0430, SapurV1A.0613s0110, SapurV1A.0019s0350, SapurV1A.0295s0280, SapurV1A.4643s0010,
SapurV1A.0306s0120, SapurV1A.0557s0210, SapurV1A.0984s0110, SapurV1A.0943s0090, SapurV1A.0108s0120, SapurV1A.2762s0020, SapurV1A.0082s0360, SapurV1A.0558s0130, SapurV1A.1765s0050, SapurV1A.4005s0010, SapurV1A.1119s0090, SapurV1A.0056s0300, SapurV1A.4291s0010, SapurV1A.0404s0110, SapurV1A.0105s0380, SapurV1A.0506s0010, SapurV1A.0171s0290, SapurV1A.0302s0180, SapurV1A.0823s0200, SapurV1A.0607s0280, SapurV1A.0132s0010, SapurV1A.0761s0010, SapurV1A.2421s0060, SapurV1A.0344s0090, SapurV1A.1536s0030,
SapurV1A.0648s0090, SapurV1A.0530s0050, SapurV1A.0044s0270, SapurV1A.0153s0330, SapurV1A.0209s0070, SapurV1A.0504s0120, SapurV1A.1039s0020, SapurV1A.1070s0030, SapurV1A.1190s0060, SapurV1A.0009s0560, SapurV1A.0008s0210, SapurV1A.2868s0030, SapurV1A.4010s0010, SapurV1A.4377s0010, SapurV1A.0559s0130, SapurV1A.0160s0110, SapurV1A.0743s0080, SapurV1A.4004s0010, SapurV1A.1800s0070, SapurV1A.0015s0760, SapurV1A.0187s0230, SapurV1A.0716s0110, SapurV1A.0411s0280, SapurV1A.0005s1040, SapurV1A.1159s0040,
SapurV1A.0499s0260, SapurV1A.1464s0120, SapurV1A.0050s0090, SapurV1A.1101s0020, SapurV1A.0200s0250, SapurV1A.1165s0110, SapurV1A.0029s0520, SapurV1A.1970s0010, SapurV1A.0991s0010, SapurV1A.0208s0130, SapurV1A.1107s0040, SapurV1A.0236s0370, SapurV1A.1158s0050, SapurV1A.1398s0030, SapurV1A.1007s0010, SapurV1A.0766s0030, SapurV1A.0207s0130, SapurV1A.0984s0120, SapurV1A.0220s0220, SapurV1A.1134s0090, SapurV1A.0011s0040, SapurV1A.0072s0020, SapurV1A.0943s0040, SapurV1A.0742s0010, SapurV1A.0031s0100,
SapurV1A.0450s0070, SapurV1A.0201s0010, SapurV1A.0901s0040, SapurV1A.0124s0150, SapurV1A.2990s0010, SapurV1A.1187s0100, SapurV1A.1321s0010, SapurV1A.0784s0110, SapurV1A.0036s0220, SapurV1A.0595s0170, SapurV1A.1774s0010, SapurV1A.0294s0110, SapurV1A.0006s0330, SapurV1A.0739s0080, SapurV1A.0290s0240, SapurV1A.0018s0690, SapurV1A.0536s0010, SapurV1A.0070s0410, SapurV1A.0816s0050, SapurV1A.0133s0460, SapurV1A.0534s0210, SapurV1A.0373s0090, SapurV1A.0452s0010, SapurV1A.3962s0010, SapurV1A.0666s0080,
SapurV1A.0684s0040, SapurV1A.0427s0130, SapurV1A.0002s0720, SapurV1A.1102s0010, SapurV1A.1868s0020, SapurV1A.0001s0320, SapurV1A.0714s0040, SapurV1A.0273s0140, SapurV1A.0037s0670, SapurV1A.1302s0020, SapurV1A.0051s0200, SapurV1A.1236s0080, SapurV1A.0703s0140, SapurV1A.0034s0360, SapurV1A.0685s0200, SapurV1A.0001s0700, SapurV1A.1941s0020, SapurV1A.0118s0310, SapurV1A.0470s0290, SapurV1A.0022s0240, SapurV1A.0730s0020, SapurV1A.0153s0230, SapurV1A.0281s0210, SapurV1A.0821s0050, SapurV1A.1360s0080,
SapurV1A.0554s0040, SapurV1A.0005s1260, SapurV1A.0604s0110, SapurV1A.0014s1260, SapurV1A.0498s0090, SapurV1A.0249s0160, SapurV1A.0441s0320, SapurV1A.1701s0030, SapurV1A.0089s0310, SapurV1A.1127s0030, SapurV1A.0716s0160, SapurV1A.0879s0060, SapurV1A.0017s0830, SapurV1A.0107s0340, SapurV1A.1614s0020, SapurV1A.3257s0010, SapurV1A.0259s0100, SapurV1A.0769s0110, SapurV1A.0294s0070, SapurV1A.0014s1210, SapurV1A.0615s0010, SapurV1A.0675s0140, SapurV1A.0080s0540, SapurV1A.2548s0010, SapurV1A.0123s0040,
SapurV1A.0223s0040, SapurV1A.1015s0010, SapurV1A.2395s0010, SapurV1A.0226s0100, SapurV1A.0462s0110, SapurV1A.0362s0300, SapurV1A.0758s0030, SapurV1A.0070s0030, SapurV1A.0045s0380, SapurV1A.0636s0070, SapurV1A.0048s0860, SapurV1A.0861s0110, SapurV1A.0821s0090, SapurV1A.0449s0270, SapurV1A.0237s0470, SapurV1A.0274s0050, SapurV1A.0051s0670, SapurV1A.0347s0070, SapurV1A.0106s0340, SapurV1A.2082s0020, SapurV1A.0264s0340, SapurV1A.0453s0020, SapurV1A.3728s0010, SapurV1A.0048s0220, SapurV1A.0480s0300,
SapurV1A.0521s0110, SapurV1A.0079s0080, SapurV1A.0361s0030, SapurV1A.0641s0100, SapurV1A.0209s0300, SapurV1A.1901s0010, SapurV1A.0383s0020, SapurV1A.0110s0420, SapurV1A.0038s0810, SapurV1A.0533s0190, SapurV1A.1017s0060, SapurV1A.0206s0410, SapurV1A.0316s0260, SapurV1A.0070s0080, SapurV1A.1782s0010, SapurV1A.0021s0690, SapurV1A.0644s0150, SapurV1A.1433s0070, SapurV1A.0359s0150, SapurV1A.0470s0080, SapurV1A.0550s0290, SapurV1A.0297s0140, SapurV1A.0483s0170, SapurV1A.2616s0010, SapurV1A.0271s0350,
SapurV1A.0477s0020, SapurV1A.0830s0020, SapurV1A.0709s0200, SapurV1A.0179s0030, SapurV1A.0224s0150, SapurV1A.0120s0170, SapurV1A.0036s0050, SapurV1A.0089s0650, SapurV1A.0007s0600, SapurV1A.1765s0010, SapurV1A.0373s0070, SapurV1A.1140s0030, SapurV1A.0803s0160, SapurV1A.0271s0050, SapurV1A.0592s0160, SapurV1A.0918s0210, SapurV1A.0159s0420, SapurV1A.0123s0180, SapurV1A.0159s0150, SapurV1A.2875s0020, SapurV1A.0084s0350, SapurV1A.5545s0010, SapurV1A.0133s0030, SapurV1A.0256s0070, SapurV1A.0219s0290,
SapurV1A.2217s0010, SapurV1A.0075s0140, SapurV1A.0043s0230, SapurV1A.0379s0170, SapurV1A.0806s0230, SapurV1A.3655s0010, SapurV1A.0125s0350, SapurV1A.0188s0260, SapurV1A.2716s0020, SapurV1A.0024s0580, SapurV1A.1093s0100, SapurV1A.0975s0060, SapurV1A.0842s0160, SapurV1A.2666s0030, SapurV1A.0729s0110, SapurV1A.0036s0980, SapurV1A.1692s0020, SapurV1A.0108s0250, SapurV1A.6416s0010, SapurV1A.0079s0410, SapurV1A.0011s0430, SapurV1A.0848s0050, SapurV1A.0086s0690, SapurV1A.0291s0150, SapurV1A.0438s0150,
SapurV1A.0430s0120, SapurV1A.0184s0080, SapurV1A.0279s0380, SapurV1A.0135s0250, SapurV1A.0605s0030, SapurV1A.0229s0070, SapurV1A.0319s0200, SapurV1A.0050s0730, SapurV1A.2753s0030, SapurV1A.0004s0670, SapurV1A.0296s0190, SapurV1A.0469s0090, SapurV1A.0029s0060, SapurV1A.0181s0110, SapurV1A.0012s0960, SapurV1A.1418s0050, SapurV1A.0751s0110, SapurV1A.0331s0110, SapurV1A.0578s0140, SapurV1A.0446s0140, SapurV1A.1984s0010, SapurV1A.0238s0090, SapurV1A.0023s0610, SapurV1A.1090s0070, SapurV1A.1954s0040,
SapurV1A.0879s0070, SapurV1A.0072s0430, SapurV1A.0864s0020, SapurV1A.0164s0070, SapurV1A.0037s0150, SapurV1A.0211s0090, SapurV1A.2284s0010, SapurV1A.0905s0070, SapurV1A.0839s0070, SapurV1A.0557s0030, SapurV1A.0242s0210, SapurV1A.0019s1060, SapurV1A.0172s0290, SapurV1A.0258s0190, SapurV1A.0135s0260, SapurV1A.0012s1040, SapurV1A.0135s0190, SapurV1A.0794s0050, SapurV1A.1120s0030, SapurV1A.0468s0300, SapurV1A.0229s0240, SapurV1A.2005s0040, SapurV1A.0659s0040, SapurV1A.3017s0020, SapurV1A.0129s0390,
SapurV1A.0752s0010, SapurV1A.0160s0080, SapurV1A.0242s0060, SapurV1A.0130s0060, SapurV1A.1189s0040, SapurV1A.0727s0120, SapurV1A.0923s0130, SapurV1A.1077s0040, SapurV1A.0519s0090, SapurV1A.0296s0070, SapurV1A.1818s0040, SapurV1A.0362s0040, SapurV1A.1975s0030, SapurV1A.0435s0150, SapurV1A.0032s0370, SapurV1A.1105s0130, SapurV1A.0034s0420, SapurV1A.0033s0070, SapurV1A.0175s0140, SapurV1A.0338s0160, SapurV1A.1795s0080, SapurV1A.0261s0110, SapurV1A.0094s0060, SapurV1A.2356s0060, SapurV1A.0845s0030,
SapurV1A.0923s0120, SapurV1A.0126s0380, SapurV1A.1610s0040, SapurV1A.2883s0010, SapurV1A.0457s0080, SapurV1A.0945s0020, SapurV1A.3005s0010, SapurV1A.0151s0070, SapurV1A.1531s0010, SapurV1A.0549s0130, SapurV1A.1153s0060, SapurV1A.4043s0010, SapurV1A.2421s0030, SapurV1A.2370s0020, SapurV1A.0207s0060, SapurV1A.0632s0140, SapurV1A.1223s0050, SapurV1A.1021s0020, SapurV1A.0180s0220, SapurV1A.0268s0190, SapurV1A.0650s0100, SapurV1A.0559s0080, SapurV1A.0735s0110, SapurV1A.0362s0060, SapurV1A.0062s0010,
SapurV1A.1665s0010, SapurV1A.0025s0160, SapurV1A.1617s0090, SapurV1A.1093s0070, SapurV1A.1392s0080, SapurV1A.0554s0090, SapurV1A.0036s1240, SapurV1A.2904s0020, SapurV1A.0122s0550, SapurV1A.0051s0310, SapurV1A.2011s0040, SapurV1A.0281s0140, SapurV1A.0070s0500, SapurV1A.0633s0290, SapurV1A.0214s0030, SapurV1A.1078s0160, SapurV1A.0897s0010, SapurV1A.4115s0020, SapurV1A.0939s0010, SapurV1A.0127s0150, SapurV1A.0267s0170, SapurV1A.0051s0490, SapurV1A.0016s0010, SapurV1A.0843s0060, SapurV1A.0091s0100,
SapurV1A.2118s0040, SapurV1A.0571s0040, SapurV1A.0374s0010, SapurV1A.0183s0300, SapurV1A.0766s0170, SapurV1A.0005s1270, SapurV1A.0020s0100, SapurV1A.0079s0350, SapurV1A.0459s0120, SapurV1A.0304s0220, SapurV1A.0326s0120, SapurV1A.1199s0010, SapurV1A.1705s0020, SapurV1A.0135s0320, SapurV1A.0216s0320, SapurV1A.0050s0120, SapurV1A.4481s0010, SapurV1A.0253s0190, SapurV1A.0042s0180, SapurV1A.0834s0090, SapurV1A.0468s0340, SapurV1A.0169s0110, SapurV1A.3827s0010, SapurV1A.0400s0110, SapurV1A.0004s0580,
SapurV1A.0164s0500, SapurV1A.0021s0650, SapurV1A.1036s0100, SapurV1A.1504s0040, SapurV1A.0821s0140, SapurV1A.0920s0070, SapurV1A.0082s0230, SapurV1A.0311s0240, SapurV1A.0247s0130, SapurV1A.0013s0060, SapurV1A.0111s0310, SapurV1A.0464s0190, SapurV1A.0118s0290, SapurV1A.0709s0070, SapurV1A.0391s0170, SapurV1A.0418s0340, SapurV1A.1680s0020, SapurV1A.1196s0040, SapurV1A.0460s0010, SapurV1A.0827s0070, SapurV1A.0022s0410, SapurV1A.1024s0040, SapurV1A.0111s0370, SapurV1A.0099s0160, SapurV1A.0094s0450,
SapurV1A.0147s0490, SapurV1A.0928s0050, SapurV1A.0038s0910, SapurV1A.0034s0780, SapurV1A.1595s0010, SapurV1A.0573s0020, SapurV1A.0923s0110, SapurV1A.1699s0010, SapurV1A.0498s0080, SapurV1A.0050s0060, SapurV1A.0422s0120, SapurV1A.0912s0040, SapurV1A.0441s0250, SapurV1A.0418s0140, SapurV1A.0794s0150, SapurV1A.1059s0050, SapurV1A.0391s0130, SapurV1A.0465s0110, SapurV1A.0799s0110, SapurV1A.0905s0080, SapurV1A.1759s0020, SapurV1A.0009s1110, SapurV1A.2314s0040, SapurV1A.0133s0330, SapurV1A.0440s0040,
SapurV1A.5173s0010, SapurV1A.0895s0080, SapurV1A.0670s0060, SapurV1A.0245s0170, SapurV1A.1148s0040, SapurV1A.0461s0020, SapurV1A.0071s0330, SapurV1A.0491s0140, SapurV1A.1188s0050, SapurV1A.0141s0150, SapurV1A.0463s0020, SapurV1A.0523s0170, SapurV1A.0034s0330, SapurV1A.0159s0170, SapurV1A.1156s0150, SapurV1A.0013s0490, SapurV1A.0109s0060, SapurV1A.1409s0110, SapurV1A.0566s0080, SapurV1A.0349s0070, SapurV1A.0415s0190, SapurV1A.0249s0050, SapurV1A.0299s0350, SapurV1A.0136s0100, SapurV1A.0262s0150,
SapurV1A.0494s0050, SapurV1A.0171s0170, SapurV1A.2652s0010, SapurV1A.0923s0180, SapurV1A.0129s0040, SapurV1A.1339s0060, SapurV1A.1002s0060, SapurV1A.0015s0710, SapurV1A.0090s0020, SapurV1A.0274s0160, SapurV1A.0315s0010, SapurV1A.1442s0060, SapurV1A.0772s0040, SapurV1A.1152s0110, SapurV1A.0201s0270, SapurV1A.0283s0160, SapurV1A.0004s0940, SapurV1A.0134s0210, SapurV1A.3258s0010, SapurV1A.0665s0010, SapurV1A.0332s0040, SapurV1A.0014s0500, SapurV1A.1243s0080, SapurV1A.1432s0010, SapurV1A.0173s0070,
SapurV1A.0671s0100, SapurV1A.0221s0080, SapurV1A.0086s0200, SapurV1A.0147s0060, SapurV1A.0744s0150, SapurV1A.1172s0050, SapurV1A.1428s0070, SapurV1A.0339s0040, SapurV1A.0036s0270, SapurV1A.0363s0030, SapurV1A.0322s0020, SapurV1A.2278s0010, SapurV1A.0544s0100, SapurV1A.0086s0470, SapurV1A.0158s0110, SapurV1A.0078s0470, SapurV1A.1496s0100, SapurV1A.0548s0160, SapurV1A.4255s0010, SapurV1A.0865s0170, SapurV1A.0211s0130, SapurV1A.1677s0010, SapurV1A.0059s0170, SapurV1A.0229s0310, SapurV1A.0014s0090,
SapurV1A.0023s0960, SapurV1A.0299s0250, SapurV1A.0836s0050, SapurV1A.0385s0080, SapurV1A.0266s0500, SapurV1A.0266s0550, SapurV1A.0567s0070, SapurV1A.0047s0750, SapurV1A.0163s0230, SapurV1A.3849s0010, SapurV1A.0013s0190, SapurV1A.1410s0010, SapurV1A.0475s0150, SapurV1A.0442s0290, SapurV1A.0470s0130, SapurV1A.1666s0040, SapurV1A.0614s0110, SapurV1A.0180s0400, SapurV1A.0040s0320, SapurV1A.0192s0310, SapurV1A.0414s0150, SapurV1A.0549s0040, SapurV1A.0186s0040, SapurV1A.0933s0160, SapurV1A.0444s0130,
SapurV1A.0555s0040, SapurV1A.1535s0050, SapurV1A.0007s0020, SapurV1A.1418s0040, SapurV1A.0228s0340, SapurV1A.0581s0080, SapurV1A.0003s0500, SapurV1A.0364s0260, SapurV1A.0189s0130, SapurV1A.0001s2680, SapurV1A.1414s0070, SapurV1A.1297s0010, SapurV1A.0379s0190, SapurV1A.0008s0550, SapurV1A.0081s0010, SapurV1A.0295s0450, SapurV1A.1090s0010, SapurV1A.0113s0460, SapurV1A.0057s0430, SapurV1A.0466s0080, SapurV1A.0316s0160, SapurV1A.0006s1170, SapurV1A.0211s0260, SapurV1A.0362s0080, SapurV1A.0224s0070,
SapurV1A.0207s0080, SapurV1A.0860s0090, SapurV1A.0052s0820, SapurV1A.0313s0140, SapurV1A.0424s0260, SapurV1A.0087s0090, SapurV1A.0280s0250, SapurV1A.1290s0060, SapurV1A.0077s0060, SapurV1A.0110s0470, SapurV1A.0381s0220, SapurV1A.0899s0050, SapurV1A.1210s0030, SapurV1A.0089s0730, SapurV1A.0076s0440, SapurV1A.0353s0040, SapurV1A.0622s0120, SapurV1A.0083s0440, SapurV1A.0513s0060, SapurV1A.0178s0140, SapurV1A.0776s0120, SapurV1A.1002s0070, SapurV1A.0083s0060, SapurV1A.0759s0100, SapurV1A.2198s0010,
SapurV1A.1324s0060, SapurV1A.5285s0010, SapurV1A.0135s0230, SapurV1A.0057s0560, SapurV1A.0003s0710, SapurV1A.0220s0260, SapurV1A.0518s0130, SapurV1A.0385s0130, SapurV1A.0755s0180, SapurV1A.0021s0610, SapurV1A.0322s0100, SapurV1A.0241s0140, SapurV1A.0099s0040, SapurV1A.0040s0360, SapurV1A.0029s0340, SapurV1A.0093s0460, SapurV1A.3015s0020, SapurV1A.0298s0200, SapurV1A.1223s0040, SapurV1A.0072s0280, SapurV1A.0298s0040, SapurV1A.0176s0300, SapurV1A.0223s0230, SapurV1A.0040s0460, SapurV1A.1568s0080,
SapurV1A.0613s0040, SapurV1A.0251s0120, SapurV1A.0878s0110, SapurV1A.1108s0070, SapurV1A.0623s0100, SapurV1A.0095s0440, SapurV1A.1547s0010, SapurV1A.1442s0050, SapurV1A.0032s0590, SapurV1A.0776s0040, SapurV1A.0249s0060, SapurV1A.1087s0010, SapurV1A.3215s0030, SapurV1A.0933s0130, SapurV1A.1584s0040, SapurV1A.0219s0360, SapurV1A.0198s0140, SapurV1A.0378s0090, SapurV1A.0514s0240, SapurV1A.0415s0210, SapurV1A.0264s0470, SapurV1A.0402s0010, SapurV1A.0723s0110, SapurV1A.0050s0370, SapurV1A.1439s0030,
SapurV1A.0266s0300, SapurV1A.0033s0150, SapurV1A.0067s0020, SapurV1A.0421s0020, SapurV1A.0264s0110, SapurV1A.0012s0360, SapurV1A.0450s0200, SapurV1A.0999s0010, SapurV1A.1002s0030, SapurV1A.0033s0170, SapurV1A.0009s1180, SapurV1A.0167s0250, SapurV1A.1835s0070, SapurV1A.2039s0010, SapurV1A.0521s0170, SapurV1A.0185s0260, SapurV1A.1225s0130, SapurV1A.0195s0350, SapurV1A.2342s0020, SapurV1A.2386s0030, SapurV1A.0811s0100, SapurV1A.0267s0400, SapurV1A.0248s0300, SapurV1A.0762s0080, SapurV1A.0117s0080,
SapurV1A.0672s0110, SapurV1A.0167s0090, SapurV1A.0057s0650, SapurV1A.0694s0040, SapurV1A.0171s0110, SapurV1A.1266s0040, SapurV1A.1239s0010, SapurV1A.0755s0150, SapurV1A.0230s0050, SapurV1A.4701s0010, SapurV1A.0107s0450, SapurV1A.0085s0550, SapurV1A.0652s0030, SapurV1A.0449s0040, SapurV1A.0212s0090, SapurV1A.1756s0040, SapurV1A.0881s0040, SapurV1A.1972s0020, SapurV1A.1728s0030, SapurV1A.0091s0300, SapurV1A.0256s0150, SapurV1A.0027s0290, SapurV1A.0451s0240, SapurV1A.1152s0080, SapurV1A.0044s0510,
SapurV1A.0468s0250, SapurV1A.0198s0070, SapurV1A.4052s0010, SapurV1A.0542s0140, SapurV1A.0103s0070, SapurV1A.0103s0080, SapurV1A.1526s0010, SapurV1A.1673s0020, SapurV1A.2097s0030, SapurV1A.0048s0030, SapurV1A.0602s0180, SapurV1A.1000s0110, SapurV1A.0333s0150, SapurV1A.1244s0080, SapurV1A.0142s0310, SapurV1A.0307s0090, SapurV1A.0037s0390, SapurV1A.0266s0380, SapurV1A.1616s0050, SapurV1A.0311s0020, SapurV1A.3909s0020, SapurV1A.0357s0020, SapurV1A.0640s0060, SapurV1A.1873s0030, SapurV1A.0099s0310,
SapurV1A.0142s0160, SapurV1A.0248s0050, SapurV1A.0095s0100, SapurV1A.0014s1250, SapurV1A.0548s0020, SapurV1A.1579s0090, SapurV1A.3176s0020, SapurV1A.5615s0010, SapurV1A.0923s0150, SapurV1A.0928s0040, SapurV1A.0118s0280, SapurV1A.0850s0050, SapurV1A.0215s0370, SapurV1A.2723s0020, SapurV1A.0222s0290, SapurV1A.0757s0060, SapurV1A.0856s0020, SapurV1A.0142s0070, SapurV1A.0153s0490, SapurV1A.1951s0040, SapurV1A.0049s0210, SapurV1A.0056s0810, SapurV1A.0204s0050, SapurV1A.2583s0020, SapurV1A.0001s2880,
SapurV1A.2808s0020, SapurV1A.0010s0270, SapurV1A.0398s0120, SapurV1A.0022s0010, SapurV1A.0224s0080, SapurV1A.0214s0020, SapurV1A.0220s0100, SapurV1A.1273s0020, SapurV1A.0237s0220, SapurV1A.0800s0030, SapurV1A.0028s0680, SapurV1A.0508s0160, SapurV1A.1237s0040, SapurV1A.0003s0120, SapurV1A.0375s0220, SapurV1A.0918s0140, SapurV1A.0770s0160, SapurV1A.0682s0090, SapurV1A.0204s0270, SapurV1A.2741s0010, SapurV1A.0120s0400, SapurV1A.0647s0030, SapurV1A.5445s0010, SapurV1A.0726s0070, SapurV1A.3871s0020,
SapurV1A.1786s0040, SapurV1A.0062s0140, SapurV1A.0130s0510, SapurV1A.0254s0150, SapurV1A.0337s0080, SapurV1A.0361s0020, SapurV1A.3695s0010, SapurV1A.0459s0180, SapurV1A.1172s0070, SapurV1A.0657s0100, SapurV1A.0136s0010, SapurV1A.0140s0300, SapurV1A.0023s0380, SapurV1A.2285s0010, SapurV1A.1712s0020, SapurV1A.2332s0010, SapurV1A.0523s0100, SapurV1A.0737s0010, SapurV1A.0507s0210, SapurV1A.0419s0340, SapurV1A.0172s0100, SapurV1A.0186s0530, SapurV1A.0779s0070, SapurV1A.0018s0060, SapurV1A.0085s0530,
SapurV1A.0021s0760, SapurV1A.1025s0020, SapurV1A.0004s0370, SapurV1A.0048s0550, SapurV1A.0197s0260, SapurV1A.0545s0110, SapurV1A.2265s0010, SapurV1A.0456s0060, SapurV1A.0007s1040, SapurV1A.0867s0170, SapurV1A.0187s0060, SapurV1A.0006s1000, SapurV1A.0432s0010, SapurV1A.0032s0660, SapurV1A.0034s0110, SapurV1A.1253s0180, SapurV1A.0862s0250, SapurV1A.0542s0050, SapurV1A.0009s1160, SapurV1A.2087s0030, SapurV1A.0103s0160, SapurV1A.2939s0030, SapurV1A.0832s0110, SapurV1A.2548s0030, SapurV1A.0518s0220,
SapurV1A.2147s0020, SapurV1A.4633s0010, SapurV1A.0493s0130, SapurV1A.2129s0020, SapurV1A.0832s0120, SapurV1A.4123s0010, SapurV1A.2189s0010, SapurV1A.0171s0130, SapurV1A.0104s0380, SapurV1A.0162s0350, SapurV1A.1412s0100, SapurV1A.0078s0130, SapurV1A.0230s0220, SapurV1A.0807s0080, SapurV1A.0226s0120, SapurV1A.1632s0050, SapurV1A.0903s0010, SapurV1A.0033s0120, SapurV1A.0272s0050, SapurV1A.0925s0140, SapurV1A.0027s0100, SapurV1A.0006s0570, SapurV1A.0288s0200, SapurV1A.0153s0560, SapurV1A.0065s0010,
SapurV1A.0235s0220, SapurV1A.1397s0030, SapurV1A.0090s0630, SapurV1A.0454s0050, SapurV1A.1525s0030, SapurV1A.0841s0120, SapurV1A.0681s0140, SapurV1A.0627s0110, SapurV1A.0005s0090, SapurV1A.1240s0080, SapurV1A.0053s0330, SapurV1A.0294s0270, SapurV1A.2816s0020, SapurV1A.3881s0010, SapurV1A.0784s0190, SapurV1A.0195s0270, SapurV1A.0364s0240, SapurV1A.0809s0010, SapurV1A.0311s0140, SapurV1A.0012s0650, SapurV1A.4115s0010, SapurV1A.0707s0020, SapurV1A.0685s0130, SapurV1A.2185s0010, SapurV1A.5409s0010,
SapurV1A.1605s0020, SapurV1A.0315s0060, SapurV1A.0110s0430, SapurV1A.1548s0030, SapurV1A.0167s0150, SapurV1A.0707s0080, SapurV1A.0351s0140, SapurV1A.0395s0160, SapurV1A.0985s0100, SapurV1A.1051s0020, SapurV1A.0086s0190, SapurV1A.0015s0750, SapurV1A.0243s0010, SapurV1A.0492s0070, SapurV1A.0126s0320, SapurV1A.0762s0130, SapurV1A.0842s0080, SapurV1A.0286s0060, SapurV1A.0338s0260, SapurV1A.0389s0030, SapurV1A.0058s0110, SapurV1A.1785s0020, SapurV1A.0359s0080, SapurV1A.1168s0050, SapurV1A.0660s0060,
SapurV1A.0400s0190, SapurV1A.0338s0220, SapurV1A.0709s0140, SapurV1A.0006s1410, SapurV1A.0028s0690, SapurV1A.1506s0040, SapurV1A.0373s0010, SapurV1A.0637s0120, SapurV1A.2948s0010, SapurV1A.0772s0120, SapurV1A.0246s0170, SapurV1A.0219s0430, SapurV1A.5181s0010, SapurV1A.0149s0010, SapurV1A.0214s0360, SapurV1A.0027s0080, SapurV1A.1361s0100, SapurV1A.0148s0110, SapurV1A.2651s0010, SapurV1A.0140s0020, SapurV1A.1057s0070, SapurV1A.1376s0020, SapurV1A.0701s0010, SapurV1A.0231s0390, SapurV1A.2881s0010,
SapurV1A.0729s0010, SapurV1A.0122s0090, SapurV1A.0104s0400, SapurV1A.0985s0040, SapurV1A.0063s0560, SapurV1A.0255s0180, SapurV1A.0212s0010, SapurV1A.0043s0560, SapurV1A.0002s0300, SapurV1A.0054s0090, SapurV1A.0096s0300, SapurV1A.0960s0120, SapurV1A.2377s0010, SapurV1A.1572s0030, SapurV1A.0012s0460, SapurV1A.0571s0060, SapurV1A.0108s0030, SapurV1A.1448s0030, SapurV1A.0039s0340, SapurV1A.1138s0070, SapurV1A.1176s0190, SapurV1A.1337s0040, SapurV1A.0299s0100, SapurV1A.0025s0410, SapurV1A.0645s0100,
SapurV1A.1156s0010, SapurV1A.0015s0520, SapurV1A.0629s0140, SapurV1A.0504s0070, SapurV1A.0034s0720, SapurV1A.1526s0030, SapurV1A.0028s0730, SapurV1A.0124s0210, SapurV1A.0147s0400, SapurV1A.0233s0060, SapurV1A.1719s0020, SapurV1A.0019s0100, SapurV1A.0267s0410, SapurV1A.1886s0030, SapurV1A.0164s0090, SapurV1A.0063s0180, SapurV1A.0798s0050, SapurV1A.0755s0080, SapurV1A.0245s0120, SapurV1A.0510s0180, SapurV1A.0180s0240, SapurV1A.0236s0160, SapurV1A.0701s0140, SapurV1A.1597s0020, SapurV1A.0460s0170,
SapurV1A.0533s0280, SapurV1A.2986s0030, SapurV1A.0808s0110, SapurV1A.0217s0030, SapurV1A.0217s0180, SapurV1A.5067s0010, SapurV1A.0808s0070, SapurV1A.0020s0590, SapurV1A.0256s0020, SapurV1A.1704s0040, SapurV1A.0248s0170, SapurV1A.1409s0040, SapurV1A.0158s0430, SapurV1A.0764s0140, SapurV1A.0236s0270, SapurV1A.0016s0110, SapurV1A.1499s0040, SapurV1A.0168s0280, SapurV1A.0712s0070, SapurV1A.0009s0460, SapurV1A.0168s0140, SapurV1A.0173s0310, SapurV1A.1620s0020, SapurV1A.1126s0030, SapurV1A.0063s0590,
SapurV1A.0180s0480, SapurV1A.1258s0030, SapurV1A.0736s0050, SapurV1A.1065s0060, SapurV1A.2354s0010, SapurV1A.0621s0190, SapurV1A.0093s0220, SapurV1A.0114s0410, SapurV1A.2655s0010, SapurV1A.0312s0200, SapurV1A.0053s0280, SapurV1A.0043s0060, SapurV1A.0014s1000, SapurV1A.0794s0130, SapurV1A.0508s0030, SapurV1A.0136s0070, SapurV1A.1122s0030, SapurV1A.0407s0270, SapurV1A.0011s0540, SapurV1A.4852s0010, SapurV1A.0803s0150, SapurV1A.0750s0030, SapurV1A.0676s0070, SapurV1A.2183s0010, SapurV1A.0488s0180,
SapurV1A.0068s0380, SapurV1A.1245s0040, SapurV1A.0024s0090, SapurV1A.0542s0110, SapurV1A.0514s0030, SapurV1A.1113s0070, SapurV1A.0487s0280, SapurV1A.0262s0290, SapurV1A.0129s0400, SapurV1A.0150s0040, SapurV1A.0124s0270, SapurV1A.0634s0020, SapurV1A.0035s0280, SapurV1A.1015s0060, SapurV1A.0004s0680, SapurV1A.0025s0540, SapurV1A.0911s0080, SapurV1A.0374s0240, SapurV1A.0380s0060, SapurV1A.0001s1690, SapurV1A.0100s0300, SapurV1A.0074s0280, SapurV1A.0043s0370, SapurV1A.1946s0010, SapurV1A.0177s0320
